Bacterial cellulose biosynthesis in Phyllobacterium myrsinacearum

Class: Glycan metabolism. Proteins placed by automatic annotation (unreviewed entries).

Other members. Genes: C5750_18355 (A0A2S9JFV2)
